Organism: Arabidopsis thaliana
Source: MapMan bin assignment (MapMan store resource 532)

Genes assigned to this bin (1):
- AT5G24500 (fantom protein)

MapMan bin: Chromatin organisation > post-translational histone modification > histone methylation > lysine methylation > class-I histone methyltransferase activities > PRC2 histone methylation complex > associated protein factors > chromatin-silencing modulator (ALP2)
Identifier: 12.3.1.1.2.1.2.5
Parent bin: Chromatin organisation > post-translational histone modification > histone methylation > lysine methylation > class-I histone methyltransferase activities > PRC2 histone methylation complex > associated protein factors
